# Steroid degradation - Shouchella hunanensis
KEGG pathway shua00984
Organism: Shouchella hunanensis (Prokaryotes > Bacteria > Bacilli > Shouchella)
Genes are placed on KEGG's reference pathway by orthology. The organism may not use every step.
Class: Metabolism > Xenobiotics biodegradation and metabolism

[Reactions]
- 3-[(3aS,4S,5R,7aS)-5-Hydroxy-7a-methyl-1-oxooctahydro-1H-inden-4-yl]-3-oxopropanoyl-CoA => Acetyl-CoA + (3aS,4S,5R,7aS)-5-Hydroxy-7a-methyl-1-oxooctahydro-1H-indene-4-carboxyl-CoA. 3-[(3aS,4S,5R,7aS)-5-Hydroxy-7a-methyl-1-oxooctahydro-1H-inden-4-yl]-3-oxopropanoyl-CoA + CoA <=> (3aS,4S,5R,7aS)-5-Hydroxy-7a-methyl-1-oxooctahydro-1H-indene-4-carboxyl-CoA + Acetyl-CoA (R13479, EC 2.3.1.16). Catalysed by acetyl-CoA acyltransferase: PQ477_02570.
- 9-Carboxy-6-methyl-3,7-dioxononanoyl-CoA => Acetyl-CoA + 7-Carboxy-4-methyl-5-oxoheptanoyl-CoA. 9-Carboxy-6-methyl-3,7-dioxononanoyl-CoA + CoA <=> 7-Carboxy-4-methyl-5-oxoheptanoyl-CoA + Acetyl-CoA (R13483, EC 2.3.1.16). Catalysed by acetyl-CoA acyltransferase: PQ477_02570.
- 3,24-Dioxocholest-4-en-26-oyl-CoA => Propanoyl-CoA + 3-Oxochol-4-en-24-oyl-CoA. 3,24-Dioxocholest-4-en-26-oyl-CoA + CoA <=> 3-Oxochol-4-en-24-oyl-CoA + Propanoyl-CoA (R13467, EC 2.3.1.16). Catalysed by acetyl-CoA acyltransferase: PQ477_02570.
- 3,22-Dioxochol-4-en-24-oyl-CoA => Acetyl-CoA + 3-Oxopregnene-20-carboxyl-CoA. 3,22-Dioxochol-4-en-24-oyl-CoA + CoA <=> 3-Oxopregnene-20-carboxyl-CoA + Acetyl-CoA (R13471, EC 2.3.1.16). Catalysed by acetyl-CoA acyltransferase: PQ477_02570.
